Clusters of the STRING functional association network
Organism: Ensifer meliloti
Each line gives the genes, then the name.

addA, addB, AIL97881.1, AIL97882.1, AIL97883.1, AIL97885.1, AIL97886.1, AIL97887.1, AIL97888.1, AIL97889.1, ptsN, AIL99340.1, ptsP, AIM00602.1, ftsE, AIM00604.1, AIM00605.1, AIM01019.1, AIM01020.1, AIM01021.1, AIM01094.1, AIM01134.1, AIM01197.1, AIM01206.1 -> Mixed, incl. Import across plasma membrane, and PD-(D/E)XK nuclease superfamily
addA, addB, AIL97881.1, AIL97882.1, AIL97883.1, AIL97887.1, AIL97888.1, AIL97889.1, AIL99340.1, AIM01019.1, AIM01020.1, AIM01021.1, AIM01094.1, AIM01134.1, AIM01197.1, AIM01206.1 -> Mixed, incl. PD-(D/E)XK nuclease superfamily, and Phosphorelay sensor kinase activity
addA, addB, AIL97881.1, AIL97882.1, AIL97883.1 -> PD-(D/E)XK nuclease superfamily, and Guanylyltransferase activity
rpoZ, nusG, rpoB, rpoC, greA, dksA, rpoD, rpoH, AIM01136.1, rho -> Transcription, DNA-templated, and CarD-like/TRCF domain
AIL99340.1, AIM01094.1, AIM01134.1, AIM01197.1, AIM01206.1 -> Mixed, incl. Peptidase family M48, and Glycoprotein metabolic process
AIL97854.1, AIL97855.1, AIL97856.1, AIL97857.1, AIL97858.1 -> Mixed, incl. Tim44-like domain, and RlpA-like domain superfamily
rpoZ, rpoB, rpoC, rpoD, AIM01136.1 -> RNA polymerase, and CarD-like/TRCF domain
AIL98016.1, recF, AIL98114.1, AIL98755.1, recO, AIL99006.1, AIL99007.1, AIL99138.1, AIL99139.1, AIL99144.1, AIL99587.1, AIL99963.1, AIM00080.1, AIM00568.1, AIM00582.1, AIM00739.1, AIM01202.1 -> Mixed, incl. Uncharacterized protein conserved in bacteria (DUF2312), and Thioredoxin domain
AIL98016.1, recF, AIL98114.1, recO, AIL99006.1, AIL99007.1, AIL99963.1, AIM00080.1, AIM00739.1, AIM01202.1 -> Mixed, incl. Uncharacterized protein conserved in bacteria (DUF2312), and RecF/RecN/SMC, N-terminal
AIL98016.1, AIL99963.1, AIM00080.1, AIM00739.1, AIM01202.1 -> Uncharacterized protein conserved in bacteria (DUF2312), and dephospho-CoA kinase activity
AIL98270.1, AIL98298.1, AIL98463.1, cheY1, AIL98465.1, AIL98466.1, cheR, cheB, cheY2, cheD, fliF, flhB, fliG, fliN, AIL98479.1, motA, AIL98481.1, flgF, fliI, flgB, flgC, fliE, flgG, flgA, flgI, AIL98491.1, flgH, AIL98493.1, fliP, flaA, AIL98496.1, AIL98497.1, motB, motD, AIL98502.1, AIL98503.1, flgE, flgK, AIL98506.1, flaF, flbT, flgD, fliQ, flhA, fliR, AIL98514.1, AIL98533.1, AIL98692.1, AIL98703.1, mcpV, cheW2, AIM00101.1, AIM00667.1, AIM00942.1, mcpY -> Flagellar assembly, and Bacterial chemotaxis
fliF, flhB, fliG, fliN, AIL98479.1, motA, AIL98481.1, flgF, fliI, flgB, flgC, fliE, flgG, flgA, flgI, AIL98491.1, flgH, AIL98493.1, fliP, flaA, AIL98496.1, AIL98497.1, motB, motD, AIL98502.1, AIL98503.1, flgE, flgK, AIL98506.1, flaF, flbT, flgD, fliQ, flhA, fliR, AIL98514.1, AIL98692.1 -> Flagellar assembly, and Protein of unknown function (DUF1217)
fliF, flhB, fliG, fliN, AIL98479.1, motA, AIL98481.1, flgF, fliI, flgB, flgC, fliE, flgG, flgA, flgI, flgH, AIL98493.1, fliP, flaA, AIL98496.1, AIL98497.1, motB, flgE, flgK, flgD, fliQ, flhA, fliR, AIL98514.1 -> Flagellar assembly
fliF, flhB, fliG, fliN, AIL98479.1, fliI, flgB, flgC, fliE, flgG, flgA, flgI, flgH, AIL98493.1, fliP, flgE, flgK, flgD, fliQ, flhA, fliR -> Flagellar assembly
fliF, flgB, flgC, fliE, flgG, flgA, flgI, flgH, AIL98493.1, flgE, flgK, flgD -> Bacterial-type flagellum-dependent cell motility, and Bacterial-type flagellum assembly
fliF, flgC, flgG, flgI, flgH, flgE -> Bacterial-type flagellum basal body, distal rod, and Flagellar basal body rod protein, conserved site
flhB, fliP, fliQ, flhA, fliR -> Bacterial flagellum protein export, and Bacterial-type flagellum assembly
AIL98481.1, flaA, AIL98496.1, AIL98497.1, AIL98514.1 -> Bacterial flagellin C-terminal helical region, and Protein of unknown function (DUF1217)
AIL98502.1, AIL98503.1, AIL98506.1, flaF, flbT -> Mixed, incl. Regulation of organelle organization, and Flagellin
AIL98270.1, AIL98298.1, cheY1, AIL98465.1, AIL98466.1, cheR, cheB, cheY2, cheD, AIL98533.1, mcpV, cheW2, AIM00101.1, AIM00942.1, mcpY -> Bacterial chemotaxis
cheY1, AIL98465.1, AIL98466.1, cheR, cheB, cheY2, cheD, mcpV, AIM00942.1, mcpY -> Taxis, and carboxyl-O-methyltransferase activity
AIL98466.1, cheR, cheB, cheD, mcpY -> Protein-glutamine glutaminase activity, and Cell pole
AIL98246.1, AIL98546.1, AIL98642.1, AIL98643.1, AIL98743.1, AIL98776.1, AIL98783.1, AIL98826.1, AIL98849.1, AIL98850.1, glnE, AIL98852.1, AIL99116.1, pleD, AIL99673.1, AIL99750.1, AIL99868.1, AIM00287.1, AIM00288.1, AIM00600.1, ctrA, AIM00668.1, AIM00745.1, AIM00771.1, AIM00808.1, AIM00853.1, AIM00893.1 -> Diguanylate cyclase, and Phosphorelay signal transduction system
AIL98246.1, AIL98546.1, AIL98642.1, AIL98743.1, AIL98776.1, AIL98783.1, AIL98826.1, AIL98852.1, AIL99116.1, pleD, AIL99673.1, AIL99750.1, AIL99868.1, AIM00287.1, AIM00288.1, AIM00600.1, ctrA, AIM00668.1, AIM00771.1, AIM00808.1, AIM00853.1, AIM00893.1 -> PAS domain, and Phosphorelay signal transduction system
AIL98246.1, AIL98546.1, AIL98642.1, AIL98743.1, AIL98776.1, AIL98783.1, AIL98826.1, AIL98852.1, AIL99116.1, pleD, AIL99673.1, AIL99750.1, AIL99868.1, AIM00808.1, AIM00853.1, AIM00893.1 -> PAS domain, and Putative diguanylate phosphodiesterase
AIL98246.1, AIL98546.1, AIL98642.1, AIL98743.1, AIL98776.1, AIL98783.1, AIL99673.1, AIL99868.1, AIM00808.1, AIM00853.1, AIM00893.1 -> Putative diguanylate phosphodiesterase, and PAS fold-4
AIL98743.1, AIL98776.1, AIL98783.1, AIM00808.1, AIM00853.1 -> Putative diguanylate phosphodiesterase
AIL98246.1, AIL98546.1, AIL98642.1, AIL99673.1, AIL99868.1 -> PAS fold-4, and PAS fold
AIL98826.1, AIL98852.1, AIL99116.1, pleD, AIL99750.1 -> PAS-associated, C-terminal, and Diguanylate cyclase activity
pheS, pheT, ileS, glyQ, glyS, aspS, proS, thrS, valS, argS, serS, AIL99426.1, AIL99427.1, metG, tyrS, AIM00585.1, AIM00701.1, gltX, lysS, leuS -> Aminoacyl-tRNA synthetase
AIL98084.1, AIL98561.1, AIL98562.1, AIL98563.1, AIL98646.1, AIM00336.1, AIM00383.1, AIM00384.1, AIM00385.1, AIM00436.1, AIM00437.1 -> Mixed, incl. HWE histidine kinase, and Signal transduction response regulator PhyR-like, alphaproteobacteria
AIL98084.1, AIM00383.1, AIM00384.1, AIM00385.1, AIM00436.1 -> HWE histidine kinase, and Signal transduction response regulator PhyR-like, alphaproteobacteria
pheS, pheT, ileS, proS, thrS, valS, argS, serS, tyrS, AIM00585.1, gltX, lysS, leuS -> Aminoacyl-tRNA synthetase
rpoN, AIL99281.1, AIL99282.1, ntrC, AIL99284.1, AIL99285.1, hfq, hflX, AIM00302.1, AIM00741.1 -> Mixed, incl. DNA binding HTH domain, Fis-type, and PAS fold
AIL99281.1, AIL99282.1, ntrC, AIL99284.1, AIL99285.1 -> Sigma-54 interaction domain, conserved site, and PAS fold
ileS, proS, argS, gltX, lysS, leuS -> Aminoacyl-tRNA synthetase, class I, conserved site, and lysyl-tRNA aminoacylation
AIL98498.1, AIL98500.1, AIL98513.1, AIL98515.1, AIL98516.1, AIM01070.1 -> Mixed, incl. Chromosome partition, and Bacterial-type flagellum assembly
AIL97911.1, AIL97912.1, AIL97913.1, AIL97996.1, AIL97997.1, AIL98254.1, AIL98264.1, trmB, AIL98268.1, AIL98301.1, AIL98382.1, AIL98383.1, AIL98384.1, AIL98435.1, AIL98437.1, AIL98439.1, AIL98440.1, maf, yacG, AIL98620.1, AIL98673.1, AIL98741.1, AIL98761.1, AIL98887.1, AIL99119.1, AIL99120.1, AIL99121.1, AIL99232.1, AIL99319.1, AIL99642.1, AIL99754.1, AIL99755.1, AIM00081.1, AIM00082.1, AIM00135.1, AIM00136.1, AIM00137.1, AIM00138.1, AIM00315.1, AIM00316.1, AIM00317.1, AIM00318.1, AIM00598.1, AIM00611.1, AIM00618.1, AIM00730.1, AIM01082.1, AIM01083.1, AIM01106.1, AIM01107.1, AIM01137.1, AIM01138.1, AIM01139.1, AIM01195.1 -> Mostly uncharacterized, incl. Catalytic activity, acting on a protein, and Peptidoglycan muralytic activity
AIL97911.1, AIL97912.1, AIL97913.1, AIL98254.1, AIL98301.1, AIL98382.1, AIL98383.1, AIL98384.1, AIL98435.1, AIL98437.1, AIL98439.1, AIL98440.1, maf, yacG, AIL98761.1, AIL99119.1, AIL99120.1, AIL99121.1, AIL99642.1, AIL99754.1, AIL99755.1, AIM00081.1, AIM00082.1, AIM00618.1, AIM00730.1, AIM01082.1, AIM01106.1, AIM01107.1, AIM01195.1 -> Mostly uncharacterized, incl. Modulation by Mtb of host immune system, and Two-component regulatory system
AIL97911.1, AIL97912.1, AIL97913.1, AIL98301.1, AIL98435.1, AIL98437.1, AIL98439.1, AIL98440.1, maf, yacG, AIL98761.1, AIL99119.1, AIL99120.1, AIL99121.1, AIL99642.1, AIL99754.1, AIL99755.1, AIM01082.1, AIM01106.1, AIM01107.1 -> Mostly uncharacterized, incl. Two-component regulatory system, and Maf-like protein
